A KEGG organism pathway
Organism: Granulicella sp. WH15 (Prokaryotes > Bacteria > Acidobacteriota > Granulicella)
Derived from the reference map by orthology, which does not show that the pathway is active here.

[Genes]
FTO74_05070: TolC family protein [K12340]
FTO74_06885: TolC family protein [K12340]
FTO74_07310: TolC family protein [K12340]
FTO74_09555: TolC family protein [K12340]
FTO74_10090: TolC family protein [K12340]
FTO74_10560: TolC family protein [K12340]
FTO74_11360: TolC family protein [K12340]
FTO74_16340: TolC family protein [K12340]
FTO74_19105: TolC family protein [K12340]
FTO74_10305: type II and III secretion system protein [K02453]
FTO74_10295: prepilin-type N-terminal cleavage/methylation domain-containing protein [K02456]
FTO74_10300: type II secretion system protein [K02456]
secD (FTO74_18815): protein translocase subunit SecD [K03072]
secF (FTO74_18810): protein translocase subunit SecF [K03074]
secE (FTO74_02715): preprotein translocase subunit SecE [K03073]
secG (FTO74_09240): preprotein translocase subunit SecG [K03075]
secY (FTO74_02535): preprotein translocase subunit SecY [K03076]
yajC (FTO74_18820): preprotein translocase subunit YajC [K03210]
yidC (FTO74_19210): membrane protein insertase YidC [K03217]
secA (FTO74_07285): preprotein translocase subunit SecA [K03070; EC 7.4.2.8]
ftsY (FTO74_02125): signal recognition particle-docking protein FtsY [K03110]
FTO74_07160: signal recognition particle protein [K03106; EC 3.6.5.4]
tatA (FTO74_12985): twin-arginine translocase TatA/TatE family subunit [K03116]
FTO74_15220: sec-independent translocation protein MttA [K03117]
tatC (FTO74_15225): twin-arginine translocase subunit TatC [K03118]

This pathway is Bacterial secretion system - Granulicella sp. WH15.
KEGG pathway grw03070
Class: Environmental Information Processing > Membrane transport
